Organism: Streptomyces alkaliphilus. Proteins placed by automatic annotation (unreviewed entries).

Member: phosphoenolpyruvate carboxykinase (GTP) (EC 4.1.1.32). Genes: pckG (FNQ90_12920, A0A7W3TE44)
  oxaloacetate + GTP = phosphoenolpyruvate + GDP + CO2 [RHEA:10388]
Member: fructose-bisphosphatase (EC 3.1.3.11). Genes: glpX (FNQ90_12055, A0A7W3TDT9)
  beta-D-fructose 1,6-bisphosphate + H2O = beta-D-fructose 6-phosphate + phosphate [RHEA:11064]
Member: glucose-6-phosphate isomerase (EC 5.3.1.9). Genes: pgi (FNQ90_02510, A0A7W3TA41)
  alpha-D-glucose 6-phosphate = beta-D-fructose 6-phosphate [RHEA:11816]
Member: triose-phosphate isomerase (EC 5.3.1.1). Genes: tpiA (FNQ90_02530, A0A7W3Y068)
  D-glyceraldehyde 3-phosphate = dihydroxyacetone phosphate [RHEA:18585]

Pathway: gluconeogenesis (carbohydrate biosynthesis) in Streptomyces alkaliphilus.
